Tricarboxylic acid cycle in Nocardioides oleivorans

Class: Carbohydrate metabolism. Proteins placed by automatic annotation (unreviewed entries).

Sub-pathway: (S)-malate from fumarate
Step 1 of 1: fumarate hydratase (EC 4.2.1.2). Genes: fumC (EUA93_11950, A0A4Q2S3I8)
  (S)-malate = fumarate + H2O [RHEA:12460]

Sub-pathway: isocitrate from oxaloacetate
Step 1 of 2: citrate synthase (unknown stereospecificity) (EC 2.3.3.16); citrate (Si)-synthase (EC 2.3.3.1). Genes: EUA93_02335 (A0A4Q2RZ11)
  oxaloacetate + acetyl-CoA + H2O = citrate + CoA + H(+) [RHEA:16845]
Step 2 of 2: aconitate hydratase (EC 4.2.1.3). Genes: acnA (EUA93_17040, A0A4Q2RSB2)
  citrate = D-threo-isocitrate [RHEA:10336]

Sub-pathway: succinyl-CoA from 2-oxoglutarate (dehydrogenase route)
Step 1 of 1: dihydrolipoyllysine-residue succinyltransferase (EC 2.3.1.61); oxoglutarate dehydrogenase (succinyl-transferring) (EC 1.2.4.2). Genes: EUA93_18985 (A0A4Q2RT93)
  N(6)-[(R)-dihydrolipoyl]-L-lysyl-[protein] + succinyl-CoA = N(6)-[(R)-S(8)-succinyldihydrolipoyl]-L-lysyl-[protein] + CoA [RHEA:15213]
  N(6)-[(R)-lipoyl]-L-lysyl-[protein] + 2-oxoglutarate + H(+) = N(6)-[(R)-S(8)-succinyldihydrolipoyl]-L-lysyl-[protein] + CO2 [RHEA:12188]

Sub-pathway: succinate from succinyl-CoA (ligase route)
Step 1 of 1: succinate--CoA ligase (ADP-forming) (EC 6.2.1.5); succinate--CoA ligase (GDP-forming) (EC 6.2.1.4). Genes: sucC (EUA93_01860, A0A4Q2RWR8), sucD (EUA93_01855, A0A4Q2RYS9)
  succinate + ATP + CoA = succinyl-CoA + ADP + phosphate [RHEA:17661]
  GTP + succinate + CoA = succinyl-CoA + GDP + phosphate [RHEA:22120]

Not placed at a step:
Other members. Genes: EUA93_10130 (A0A4Q2S2W8)
